A KEGG organism pathway
Organism: Hyalella azteca (Eukaryotes > Animals > other Arthropods > Crustaceans)
The steps and any description are KEGG's general ones. This genome's genes are matched to them by orthology.

[Reaction sequence 1]
1. Propanoyl-CoA => (S)-Methylmalonyl-CoA. ATP + Propanoyl-CoA + HCO3- <=> ADP + Orthophosphate + (S)-Methylmalonyl-CoA (R01859, EC 6.4.1.3). Catalysed by propionyl-CoA carboxylase alpha subunit: 108665480; propionyl-CoA carboxylase beta subunit: 108679960.
2. (S)-Methylmalonyl-CoA <=> (R)-Methylmalonyl-CoA. (R)-Methylmalonyl-CoA <=> (S)-Methylmalonyl-CoA (R02765, EC 5.1.99.1). Catalysed by methylmalonyl-CoA/ethylmalonyl-CoA epimerase: 108676670.
3. (R)-Methylmalonyl-CoA <=> Succinyl-CoA (R00833, EC 5.4.99.2). Catalysed by methylmalonyl-CoA mutase: 108680255.

[Reaction sequence 2 (genes listed for only part of it)]
1. Propanoyl-CoA <=> Propenoyl-CoA. Electron-transferring flavoprotein + Propanoyl-CoA <=> Reduced electron-transferring flavoprotein + Propenoyl-CoA (R04432, EC 1.3.8.1). Catalysed by butyryl-CoA dehydrogenase: Arc42 (108671496). Alternatively: Propanoyl-CoA + Oxygen <=> Propenoyl-CoA + Hydrogen peroxide (R12356, EC 1.3.3.6). Catalysed by acyl-CoA oxidase: 108671540, 108676694, ACOX1 (108681008).
2. Propenoyl-CoA <=> 3-Hydroxypropionyl-CoA. 3-Hydroxypropionyl-CoA <=> Propenoyl-CoA + H2O (R03045, EC 4.2.1.17). Catalysed by enoyl-CoA hydratase: 108671716, 108679571; enoyl-CoA hydratase / long-chain 3-hydroxyacyl-CoA dehydrogenase: Mtpalpha (108677383).
3. 3-Hydroxypropionyl-CoA => 3-Hydroxypropanoate. 3-Hydroxypropanoate + CoA <=> 3-Hydroxypropionyl-CoA + H2O (R03158, EC 3.1.2.4). Catalysed by 3-hydroxyisobutyryl-CoA hydrolase: Hibch (108675830).
4. 3-Hydroxypropanoate <=> 3-Oxopropanoate. Reaction R01608. No gene is listed for this step.
5. 3-Oxopropanoate => Acetyl-CoA. 3-Oxopropanoate + CoA + NAD+ <=> Acetyl-CoA + CO2 + NADH + H+ (R00705, EC 1.2.1.18, 1.2.1.27). Catalysed by malonate-semialdehyde dehydrogenase (acetylating) / methylmalonate-semialdehyde dehydrogenase: 108682134. Alternatively: 3-Oxopropanoate + CoA + NADP+ <=> Acetyl-CoA + CO2 + NADPH + H+ (R00706, EC 1.2.1.18). Catalysed by malonate-semialdehyde dehydrogenase (acetylating) / methylmalonate-semialdehyde dehydrogenase: 108682134.

[Further reactions]
- Propanoyl-CoA <=> Propionyladenylate. Propionyladenylate + CoA <=> AMP + Propanoyl-CoA (R00926, EC 6.2.1.17). Catalysed by propionyl-CoA synthetase: 108673600.
- Propionyladenylate <=> Propanoate. ATP + Propanoate <=> Diphosphate + Propionyladenylate (R01354, EC 6.2.1.17). Catalysed by propionyl-CoA synthetase: 108673600.
- Thiamin diphosphate + 2-Oxobutanoate => 2-(alpha-Hydroxypropyl)thiamine diphosphate. 2-Oxobutanoate + Thiamin diphosphate <=> 2-(alpha-Hydroxypropyl)thiamine diphosphate + CO2 (R10996, EC 1.2.4.4). Catalysed by 2-oxoisovalerate dehydrogenase E1 component subunit alpha: BckdhA (108673203); 2-oxoisovalerate dehydrogenase E1 component subunit beta: BckdhB (108680406).
- 2-(alpha-Hydroxypropyl)thiamine diphosphate + Enzyme N6-(lipoyl)lysine <=> Enzyme N6-(S-propyldihydrolipoyl)lysine + Thiamin diphosphate (R10997, EC 1.2.4.4). Catalysed by 2-oxoisovalerate dehydrogenase E1 component subunit alpha: BckdhA; 2-oxoisovalerate dehydrogenase E1 component subunit beta: BckdhB.
- Enzyme N6-(S-propyldihydrolipoyl)lysine => Enzyme N6-(dihydrolipoyl)lysine + Propanoyl-CoA. Propanoyl-CoA + Enzyme N6-(dihydrolipoyl)lysine <=> CoA + Enzyme N6-(S-propyldihydrolipoyl)lysine (R10998, EC 2.3.1.168). Catalysed by 2-oxoisovalerate dehydrogenase E2 component (dihydrolipoyl transacylase): Dbct (108675146).
- Enzyme N6-(dihydrolipoyl)lysine => Enzyme N6-(lipoyl)lysine. Enzyme N6-(dihydrolipoyl)lysine + NAD+ <=> Enzyme N6-(lipoyl)lysine + NADH + H+ (R07618, EC 1.8.1.4). Catalysed by dihydrolipoyl dehydrogenase: 108673494.
- beta-Alanine <=> 3-Oxopropanoate. beta-Alanine + 2-Oxoglutarate <=> 3-Oxopropanoate + L-Glutamate (R00908, EC 2.6.1.19). Catalysed by 4-aminobutyrate aminotransferase / (S)-3-amino-2-methylpropionate transaminase: 108671324, 108673713.
- Acetyl-CoA => Malonyl-CoA. ATP + Acetyl-CoA + HCO3- <=> ADP + Orthophosphate + Malonyl-CoA (R00742, EC 6.4.1.2). Catalysed by acetyl-CoA carboxylase / biotin carboxylase 1: ACC (108672651).
- Malonyl-CoA => Acetyl-CoA. Malonyl-CoA <=> Acetyl-CoA + CO2 (R00233, EC 4.1.1.9). Catalysed by malonyl-CoA decarboxylase: 108677053.
- (S)-Methylmalonyl-CoA => Propanoyl-CoA. (S)-Methylmalonyl-CoA <=> Propanoyl-CoA + CO2 (R00923, EC 4.1.1.-). Catalysed by ethylmalonyl-CoA/methylmalonyl-CoA decarboxylase: 108680841.
- (S)-Methylmalonate semialdehyde => Propanoyl-CoA. (S)-Methylmalonate semialdehyde + CoA + NAD+ <=> Propanoyl-CoA + CO2 + NADH + H+ (R00935, EC 1.2.1.27). Catalysed by malonate-semialdehyde dehydrogenase (acetylating) / methylmalonate-semialdehyde dehydrogenase: 108682134.
- Succinate <=> Succinyl-CoA. GTP + Succinate + CoA <=> GDP + Orthophosphate + Succinyl-CoA (R00432, EC 6.2.1.4). Catalysed by succinyl-CoA synthetase alpha subunit: Scsalpha1 (108674338); succinyl-CoA synthetase beta subunit: ScsbetaG (108675085), ScsbetaA (108682139).
- 2-Hydroxybutanoic acid <=> 2-Oxobutanoate. 2-Hydroxybutanoic acid + NAD+ <=> 2-Oxobutanoate + NADH + H+ (R01000, EC 1.1.1.27). Catalysed by L-lactate dehydrogenase: 108671436.

[Other genes on the map]
- 108670736: acetyl-coenzyme
- AcCoAS (108675331): acetyl-coenzyme

Name of this pathway: Propanoate metabolism - Hyalella azteca
KEGG pathway hazt00640
Class: Metabolism > Carbohydrate metabolism

[Modules complete in this genome]
- Propanoyl-CoA metabolism, propanoyl-CoA => succinyl-CoA (M00741)
